Subunit: ACAT1
Organism: Homo sapiens

Predicted complexes listed under this subunit:
1. ACAT1, UGT3A2 [hu.MAP2]
2. ACAT1, UGT3A2, CRIPT [hu.MAP2]
3. ACAT1, ACAT2, STRADB, THAP1 [hu.MAP3]
4. AKR7A2, AKR7A3, ACAT1, AKR7L [hu.MAP3]
5. ACAT1, RNF183, ACAT2, STRADB [hu.MAP3]
6. AK1, ACAT1, SERPINB6, TALDO1, COL10A1, IFIH1 [hu.MAP3]